Carbohydrate-active enzymes of one genome, by CAZy family (locus or protein name [GenBank protein]).
Glycoside Hydrolases (GH) in 32 proteins; GlycosylTransferases (GT) in 50 proteins; Carbohydrate Esterases (CE) in 18 proteins; Carbohydrate-Binding Modules (CBM) in 5 proteins

GH3
  LA63_23030 [AIR58793.1]
  LA63_23390 [AIR58860.1]
GH5
  LA63_01560 [AIR54763.1]
  LA63_10295 [AIR56378.1]
GH6
  LA63_01525 [AIR54758.1]
GH13
  LA63_24000 [AIR58974.1]
  LA63_12820 [AIR56845.1]
  LA63_07715 [AIR55919.1]
  LA63_14615 [AIR57191.1]
  LA63_06975 [AIR55778.1]
GH15
  LA63_14040 [AIR57078.1]
  LA63_08105 [AIR55993.1]
GH16
  LA63_12435 [AIR56772.1]
  LA63_22635 [AIR58721.1]
GH38
  LA63_20960 [AIR58406.1]
GH57
  LA63_17875 [AIR57808.1]
GH65
  LA63_20195 [AIR58254.1]
GH76
  LA63_22330 [AIR58667.1]
GH77
  LA63_13270 [AIR56931.1]
GH92
  LA63_21200 [AIR58450.1]
GH176
  LA63_04555 [AIR55325.1]
GHnc
  LA63_24480 (fragment) [AIR59068.1]
  LA63_05210 [AIR55447.1]
  LA63_12710 [AIR56823.1]
  LA63_03170 [AIR55069.1]
  LA63_06240 [AIR55645.1]
  LA63_07815 (fragment) [AIR55937.1]
  LA63_17585 [AIR57754.1]
GT1
  LA63_18435 [AIR57916.1]
  LA63_14840 [AIR57232.1]
  LA63_12365 [AIR56759.1]
  LA63_16660 [AIR57580.1]
  LA63_14875 [AIR57238.1]
  LA63_14860 (fragment) [AIR57236.1]
  LA63_16775 [AIR57602.1]
GT2
  LA63_01160 [AIR54698.1]
  LA63_11260 [AIR56559.1]
  LA63_14815 (fragment) [AIR57227.1]
  LA63_18885 [AIR58003.1]
  LA63_21425 [AIR58494.1]
  LA63_18870 [AIR58000.1]
  LA63_20780 [AIR58370.1]
  LA63_19605 [AIR58142.1]
  LA63_01025 [AIR54671.1]
  LA63_02400 [AIR54918.1]
  LA63_14825 [AIR57229.1]
GT4
  LA63_15950 [AIR57446.1]
  LA63_06175 [AIR55632.1]
  LA63_21725 [AIR58551.1]
  LA63_05080 [AIR55423.1]
  LA63_21330 [AIR58475.1]
  LA63_09840 [AIR56298.1]
  LA63_23150 [AIR58815.1]
  LA63_18780 [AIR57982.1]
  LA63_10590 [AIR56433.1]
  LA63_04550 [AIR55324.1]
  LA63_12405 [AIR56767.1]
  LA63_18865 [AIR57999.1]
  LA63_17880 [AIR57809.1]
GT9
  LA63_18890 [AIR58004.1]
  LA63_18910 [AIR58008.1]
GT20
  LA63_03095 [AIR55056.1]
GT28
  LA63_10730 [AIR56461.1]
GT35
  LA63_06980 [AIR55779.1]
GT39
  LA63_05025 [AIR55412.1]
GT51
  LA63_00350 [AIR54544.1]
  LA63_02125 [AIR54868.1]
GT53
  LA63_01120 [AIR54690.1]
  LA63_01100 [AIR54686.1]
  LA63_01095 [AIR54685.1]
GT81
  LA63_06160 [AIR55629.1]
GT83
  LA63_22630 [AIR58720.1]
  LA63_14260 [AIR57122.1]
GT85
  LA63_01125 [AIR54691.1]
GT87
  LA63_05895 (PimE) [AIR55577.1]
  LA63_10620 [AIR56439.1]
GT89
  LA63_01040 [AIR54674.1]
GTnc
  LA63_18860 [AIR57998.1]
CE1
  LA63_01050 [AIR54676.1]
  LA63_01045 [AIR54675.1]
  LA63_23985 [AIR58971.1]
  LA63_12700 [AIR56821.1]
CE4
  LA63_05495 [AIR55502.1]
CE5
  LA63_09965 [AIR56322.1]
  LA63_12335 [AIR56753.1]
  LA63_20380 [AIR58290.1]
  LA63_12425 [AIR56771.1]
  LA63_13390 [AIR56955.1]
  LA63_20385 [AIR58291.1]
  LA63_01740 [AIR54797.1]
  LA63_07630 [AIR55905.1]
  LA63_19860 [AIR58192.1]
  LA63_24165 [AIR59006.1]
CE9
  LA63_19980 [AIR58215.1]
CE14
  LA63_05950 [AIR55588.1]
  LA63_05435 [AIR55490.1]
CBM2
  LA63_12190 [AIR56727.1]
CBM48+GH13
  LA63_06970 [AIR55777.1]
  LA63_18955 [AIR58017.1]
  LA63_14620 [AIR57192.1]
  LA63_14610 [AIR57190.1]

The entry described above is Mycobacterium avium subsp. avium 2285 (R).